Triacylglycerol biosynthesis in Oceanococcus atlanticus

Class: Glycerolipid metabolism. Proteins placed by automatic annotation (unreviewed entries).

Member: diacylglycerol O-acyltransferase (EC 2.3.1.20). Genes: ATO7_12368 (A0A1Y1SBS8), ATO7_08792 (A0A1Y1SEK7), ATO7_10812 (A0A1Y1SEW4), ATO7_00195 (A0A1Y1SF65), ATO7_02715 (A0A1Y1SGG1), ATO7_01510 (A0A1Y1SGU0)
  an acyl-CoA + a 1,2-diacyl-sn-glycerol = a triacyl-sn-glycerol + CoA [RHEA:10868]
